Auxin signalling

Organism: Theobroma cacao
Source: Plant Reactome R-TCA-5608118; GO: auxin-activated signaling pathway (GO:0009734)

Inferred computationally, by protein orthology, from the curated rice pathway; names of forms and residue numbers follow that pathway's proteins.

Part of: Hormone signaling, transport, and metabolism; Regulation of seed size

Steps (the source gives no order; links and order are inferred where one step's product is used by another):

Step 1. IAA efflux into nucleus
PIN/IAA [cytosol] -> IAA [nucleoplasm]
Where:
  PIN/IAA = complex of PIN protein, IAA
  PIN protein = any of TCM_012854, TCM_023972, TCM_010862
  IAA = indole-3-acetic acid
Leads to: step 2

Step 2. TIRI-IAA-AUX/IAA interaction (Auxin binds TIR1 and Aux/IAA)
IAA + AUX/IAA protein + TIR1/AFB like -> TIR1-IAA-AUX/IAA complex
Compartment: nucleoplasm
Where:
  AUX/IAA protein = any of Homologues of IAA/AUX (LOC_Os06g22870), Homologues of OsIAA10 - Auxin-responsive Aux/IAA gene family member (LOC_OS02G57250), Homologues of OsIAA11, Homologues of OsIAA17 - Auxin-responsive Aux/IAA gene family member (LOC_OS05G14180), TCM_028899, TCM_004956
  Homologues of IAA/AUX (LOC_Os06g22870) = any of TCM_028832, TCM_037837
  Homologues of OsIAA10 - Auxin-responsive Aux/IAA gene family member (LOC_OS02G57250) = any of TCM_021011, TCM_003903
  Homologues of OsIAA11 = any of TCM_004212, TCM_026343, TCM_020774
  Homologues of OsIAA17 - Auxin-responsive Aux/IAA gene family member (LOC_OS05G14180) = any of TCM_028832, TCM_037837
  TIR1/AFB like = any of TCM_034465, TCM_004541, TCM_017309
  TIR1-IAA-AUX/IAA complex = complex of AUX/IAA protein, TIR1/AFB like, IAA
Leads to: step 3

Step 3. Ubiquitination and degradation of AUX/IAA
Inputs: TIR1-IAA-AUX/IAA complex
Compartment: nucleoplasm

Step 4. ARF inactivation by AUX/IAA
ARF + AUX/IAA protein -> AUX/IAA-ARF complex
Compartment: nucleoplasm
Where:
  ARF = any of Homologues of ARF (LOC_Os11g32110), Homologues of ARF (LOC_Os10g33940), TCM_001906, TCM_037484, TCM_029792, TCM_035002, TCM_017488, TCM_034194, Homologues of auxin response factor (LOC_OS01G70270), TCM_027113
  Homologues of ARF (LOC_Os11g32110) = any of TCM_014743, TCM_008374
  Homologues of ARF (LOC_Os10g33940) = any of TCM_042067, TCM_043157, TCM_022163
  Homologues of auxin response factor (LOC_OS01G70270) = any of TCM_014743, TCM_008374
  AUX/IAA-ARF complex = complex of ARF, AUX/IAA protein

Step 5. ROP activation
ROP-GDP (LOC_Os02g58730-GDP) -> ROP-GTP (LOC_Os02g58730-GTP)
Compartment: cytosol
Activators (+): TCM_011918
Where:
  ROP-GDP (LOC_Os02g58730-GDP) = complex of TCM_006630, GDP
  ROP-GTP (LOC_Os02g58730-GTP) = complex of TCM_006630, GTP

Step 6. Clathrin-mediated endocytosis of PIN protein
PIN [plasma membrane] -> PIN protein [endosome]
Where:
  PIN = any of TCM_012854, TCM_023972, TCM_010862

Participating genes (29): TCM_001906, TCM_003903, TCM_004212, TCM_004541, TCM_004956, TCM_006630, TCM_008374, TCM_010862, TCM_011918, TCM_012854, TCM_014743, TCM_017309, TCM_017488, TCM_020774, TCM_021011, TCM_022163, TCM_023972, TCM_026343, TCM_027113, TCM_028832, TCM_028899, TCM_029792, TCM_034194, TCM_034465, TCM_035002, TCM_037484, TCM_037837, TCM_042067, TCM_043157